# beta-Lactam resistance - Clostridium botulinum B1 Okra
KEGG pathway cbb01501
Organism: Clostridium botulinum B1 Okra (Prokaryotes > Bacteria > Clostridia > Clostridium)
The steps and any description are KEGG's general ones. This genome's genes are matched to them by orthology.
Class: Human Diseases > Drug resistance: antimicrobial

Interactions and regulation (reference wiring, genes placed by orthology):
  beta-Lactam antibiotics inhibits CLD_1457 [mrcA] and CLD_1545 [mrdA].
  beta-Lactam antibiotics indirectly activates CLD_1258 [oppA] group (CLD_1258 [oppA], CLD_1386 [oppA], CLD_1387 [oppB], CLD_1388 [oppC], CLD_1389 [oppD], CLD_1390 [oppF]).
  beta-Lactam antibiotics activates CLD_0086 [blaR1].
  CLD_0086 [blaR1] inhibits blaI.

Genes:
  CLD_1258: bacterial extracellular solute-binding protein, family 5 [K15580]
  CLD_1386: oligopeptide/dipeptide ABC transporter, oligopeptide/dipeptide-binding protein [K15580]
  CLD_1387: oligopeptide/dipeptide ABC transporter, permease protein [K15581]
  CLD_1388: oligopeptide/dipeptide ABC transporter, permease protein [K15582]
  CLD_1389: oligopeptide/dipeptide ABC transporter, ATP-binding protein [K15583]
  CLD_1390: oligopeptide/dipeptide ABC transporter, ATP-binding protein [K10823]
  CLD_0086: peptidase, M56 family [K02172]
  blaI (CLD_0087): penicillinase repressor [K02171]
  CLD_1457: penicillin-binding protein, 1A family [K05366; EC 2.4.99.28, 3.4.16.4]
  CLD_1545: penicillin-binding protein [K05515; EC 3.4.16.4]
